One subsystem of 16bestgem Saccharina latissima FEMALE, a genome-scale metabolic model of Saccharina latissima: 3 reactions and 7 genes.

- chorismate ⇌ prephenate in the cytosol. Chorismate pyruvatemutase, encoded by S_latissima_F_contig2674_8332_1.
- H+ + prephenate ⇌ 3-phenyl-2-oxopropanoate + H2O + CO2 in the cytosol. Prephenate hydro-lyase (decarboxylating), encoded by (S_latissima_F_contig360_10466_1) or (S_latissima_F_contig521_12941_1) or (S_latissima_F_contig273_8527_1).
- L-phenylalanine + 2-oxoglutarate ⇌ 3-phenyl-2-oxopropanoate + L-glutamate in the cytosol. L-Phenylalanine:2-oxoglutarate aminotransferase, encoded by (S_latissima_F_contig273_8528_1 and S_latissima_F_contig273_8527_1) or (S_latissima_F_contig1039_350_1) or (S_latissima_F_contig5_12527_1).

Subsystem: L-phenylalanine biosynthesis I